Pyridoxal 5'-phosphate biosynthesis in Nocardioides exalbidus

Class: Cofactor biosynthesis. Proteins placed by automatic annotation (unreviewed entries).

Member: pyridoxal 5'-phosphate synthase (glutamine hydrolyzing) (EC 4.3.3.6). Genes: pdxS (SAMN04489844_4093, A0A1H4ZE95)
  aldehydo-D-ribose 5-phosphate + D-glyceraldehyde 3-phosphate + L-glutamine = pyridoxal 5'-phosphate + L-glutamate + phosphate + 3 H2O + H(+) [RHEA:31507]
Member: pyridoxal 5'-phosphate synthase (glutamine hydrolyzing) (EC 4.3.3.6); glutaminase (EC 3.5.1.2). Genes: pdxT (SAMN04489844_4092, A0A1H4ZF04)
  aldehydo-D-ribose 5-phosphate + D-glyceraldehyde 3-phosphate + L-glutamine = pyridoxal 5'-phosphate + L-glutamate + phosphate + 3 H2O + H(+) [RHEA:31507]
  L-glutamine + H2O = L-glutamate + NH4(+) [RHEA:15889]
